DUMP biosynthesis in Kingdonia uniflora

Class: Pyrimidine metabolism. Proteins placed by automatic annotation (unreviewed entries).

Sub-pathway: dUMP from dCTP (dUTP route)
Step 2 of 2: dUTP diphosphatase (EC 3.6.1.23). Genes: GIB67_040846 (A0A7J7L831), GIB67_030486 (A0A7J7P7U0)
  dUTP + H2O = dUMP + diphosphate + H(+) [RHEA:10248]
